Pentose phosphate pathway - Candidatus Rickettsia kotlanii
KEGG pathway rkt00030
Organism: Candidatus Rickettsia kotlanii (Prokaryotes > Bacteria > Alphaproteobacteria > Rickettsia)
Projected from a reference pathway through KEGG orthologs, so not all of it need apply to this organism.
Only part of this genome's gene assignments is listed here.
Class: Metabolism > Carbohydrate metabolism

Reactions
D-Ribulose 5-phosphate <=> D-Ribose 5-phosphate. D-Ribose 5-phosphate <=> D-Ribulose 5-phosphate (R01056, EC 5.3.1.6). Catalysed by ribose 5-phosphate isomerase B: FLA4_08030.
